# One carbon pool by folate - Aeromonas rivuli
KEGG pathway ariv00670
Organism: Aeromonas rivuli (Prokaryotes > Bacteria > other Gammaproteobacteria > Aeromonas)
The steps and any description are KEGG's general ones. This genome's genes are matched to them by orthology.
Class: Metabolism > Metabolism of cofactors and vitamins

## C1-unit interconversion, prokaryotes (module M00140, complete in this genome)
Step 1: Tetrahydrofolate <=> 5,10-Methylenetetrahydrofolate. 5,10-Methylenetetrahydrofolate + Glycine + H2O <=> Tetrahydrofolate + L-Serine (R00945, EC 2.1.2.1). Catalysed by glycine hydroxymethyltransferase: KYK33_05455.
Step 2: 5,10-Methylenetetrahydrofolate <=> 5,10-Methenyltetrahydrofolate. 5,10-Methylenetetrahydrofolate + NADP+ <=> 5,10-Methenyltetrahydrofolate + NADPH (R01220, EC 1.5.1.5). Catalysed by methylenetetrahydrofolate dehydrogenase (NADP+) / methenyltetrahydrofolate cyclohydrolase: folD (KYK33_09085).
Step 3: 5,10-Methenyltetrahydrofolate <=> 10-Formyltetrahydrofolate. 5,10-Methenyltetrahydrofolate + H2O <=> 10-Formyltetrahydrofolate + H+ (R01655, EC 3.5.4.9). Catalysed by methylenetetrahydrofolate dehydrogenase (NADP+) / methenyltetrahydrofolate cyclohydrolase: folD.
Step 4: 10-Formyltetrahydrofolate <=> Tetrahydrofolate. Tetrahydrofolate + Formate + ATP <=> ADP + Orthophosphate + 10-Formyltetrahydrofolate (R00943, EC 6.3.4.3). Catalysed by formate--tetrahydrofolate ligase: KYK33_12980.

## Methionine degradation (module M00035, partly present)
Step 1: L-Methionine => S-Adenosyl-L-methionine. Orthophosphate + Diphosphate + S-Adenosyl-L-methionine <=> ATP + L-Methionine + H2O (R00177, EC 2.5.1.6). Catalysed by S-adenosylmethionine synthetase: metK (KYK33_15145).
Step 2: S-Adenosyl-L-methionine => S-Adenosyl-L-homocysteine. Reaction R04858. No gene is listed for this step.
Step 3: S-Adenosyl-L-homocysteine => L-Homocysteine. S-Adenosyl-L-homocysteine + H2O <=> Adenosine + L-Homocysteine (R00192, EC 3.13.2.1). Catalysed by adenosylhomocysteinase: KYK33_12955.
Step 4: L-Serine + L-Homocysteine => L-Cystathionine. Reaction R01290. No gene is listed for this step.

## Further reactions
  5-Methyltetrahydrofolate <=> Tetrahydrofolate. 5-Methyltetrahydrofolate + L-Homocysteine <=> Tetrahydrofolate + L-Methionine (R00946, EC 2.1.1.13). Catalysed by 5-methyltetrahydrofolate--homocysteine methyltransferase: metH (KYK33_01555).
  Tetrahydrofolate <=> 5,10-Methylenetetrahydrofolate. [Protein]-S8-aminomethyldihydrolipoyllysine + Tetrahydrofolate <=> Dihydrolipoylprotein + 5,10-Methylenetetrahydrofolate + Ammonia (R04125, EC 2.1.2.10). Catalysed by glycine cleavage system T protein (aminomethyltransferase): gcvT (KYK33_12150).
  5,10-Methylenetetrahydrofolate <=> Dihydrofolate. dUMP + 5,10-Methylenetetrahydrofolate <=> Dihydrofolate + dTMP (R02101, EC 2.1.1.45). Catalysed by thymidylate synthase: thyA (KYK33_17290).
  Dihydrofolate <=> Tetrahydrofolate. Tetrahydrofolate + NAD+ <=> Dihydrofolate + NADH + H+ (R00936, EC 1.5.1.3). Catalysed by dihydrofolate reductase: folA (KYK33_05045); dihydromonapterin reductase / dihydrofolate reductase: KYK33_00910.
  Dihydrofolate <=> Tetrahydrofolate. Tetrahydrofolate + NADP+ <=> Dihydrofolate + NADPH + H+ (R00939, EC 1.5.1.3). Catalysed by dihydrofolate reductase: folA; dihydromonapterin reductase / dihydrofolate reductase: KYK33_00910.
  5,10-Methylenetetrahydrofolate => 5-Methyltetrahydrofolate. 5-Methyltetrahydrofolate + NAD+ <=> 5,10-Methylenetetrahydrofolate + NADH + H+ (R07168, EC 1.5.1.54). Catalysed by methylenetetrahydrofolate reductase (NADH): metF (KYK33_01980).
  5,10-Methenyltetrahydrofolate => Folinic acid. Folinic acid <=> 5,10-Methenyltetrahydrofolate + H2O (R02300, EC 2.1.2.10). Catalysed by glycine cleavage system T protein (aminomethyltransferase): gcvT.
  Folinic acid => 5,10-Methenyltetrahydrofolate. ATP + Folinic acid + H+ <=> ADP + Orthophosphate + 5,10-Methenyltetrahydrofolate (R02301, EC 6.3.3.2). Catalysed by 5-formyltetrahydrofolate cyclo-ligase: KYK33_12350.
  5,10-Methenyltetrahydrofolate => Tetrahydrofolate. 5'-Phosphoribosylglycinamide + 5,10-Methenyltetrahydrofolate + H2O <=> 5'-Phosphoribosyl-N-formylglycinamide + Tetrahydrofolate (R04326, EC 2.1.2.2). Catalysed by phosphoribosylglycinamide formyltransferase 1: purN (KYK33_07710).
  10-Formyltetrahydrofolate => Tetrahydrofolate. 10-Formyltetrahydrofolate + H2O <=> Formate + Tetrahydrofolate (R00944, EC 3.5.1.10). Catalysed by formyltetrahydrofolate deformylase: purU (KYK33_14515).
  10-Formyltetrahydrofolate <=> Tetrahydrofolate. 10-Formyltetrahydrofolate + 5'-Phosphoribosylglycinamide <=> Tetrahydrofolate + 5'-Phosphoribosyl-N-formylglycinamide (R04325, EC 2.1.2.2). Catalysed by phosphoribosylglycinamide formyltransferase 1: purN.
  10-Formyltetrahydrofolate <=> Tetrahydrofolate. 10-Formyltetrahydrofolate + 1-(5'-Phosphoribosyl)-5-amino-4-imidazolecarboxamide <=> Tetrahydrofolate + 1-(5'-Phosphoribosyl)-5-formamido-4-imidazolecarboxamide (R04560, EC 2.1.2.3). Catalysed by phosphoribosylaminoimidazolecarboxamide formyltransferase / IMP cyclohydrolase: purH (KYK33_16530).
  Folate => Tetrahydrofolate. Tetrahydrofolate + 2 NAD+ <=> Folate + 2 NADH + 2 H+ (R00937, EC 1.5.1.3). Catalysed by dihydrofolate reductase: folA.
  Folate => Tetrahydrofolate. Tetrahydrofolate + 2 NADP+ <=> Folate + 2 NADPH + 2 H+ (R00940, EC 1.5.1.3). Catalysed by dihydrofolate reductase: folA.
  Folate <=> Dihydrofolate. Dihydrofolate + NAD+ <=> Folate + NADH + H+ (R02235, EC 1.5.1.3). Catalysed by dihydrofolate reductase: folA.
  Folate <=> Dihydrofolate. Dihydrofolate + NADP+ <=> Folate + NADPH + H+ (R02236, EC 1.5.1.3). Catalysed by dihydrofolate reductase: folA.

## Other genes on the map
  gcvP (KYK33_12140): aminomethyl-transferring glycine dehydrogenase [K00281; EC 1.4.4.2]
  lpdA (KYK33_02625): dihydrolipoyl dehydrogenase [K00382; EC 1.8.1.4]
  gcvH (KYK33_12145): glycine cleavage system protein GcvH [K02437]

## Modules complete in this genome
  Tetrahydrofolate biosynthesis, GTP => THF (M00126)
  C1-unit interconversion, prokaryotes (M00140)
  Glycine cleavage system (M00621)
